Organism: Streptomyces griseoruber. Proteins placed by automatic annotation (unreviewed entries).

Other members. Genes: AQJ64_42045 (A0A101SK92), AQJ64_20975 (A0A101SXE4), AQJ64_19805 (A0A101SY67)

Pathway: mycobactin biosynthesis (siderophore biosynthesis) in Streptomyces griseoruber.
